A pathway in Rattus norvegicus.

Interactions:
- (CoA(16:0), CoA(18:0), CoA(20:0), CoA(22:0), CoA(24:0), CoA(24:1), CoA(26:0), CoA(26:1)) + Sphinganine is converted to DH-Ceramide
- DH-Ceramide leads to DH-Cer-1-P (catalysed by Cerk)
- DH-Ceramide is converted to DH-SM (catalysed by (Sgms1, Sgms2); Rhea 44621)
- DH-Ceramide is converted to DH-Glc-Cer (catalysed by Ugcg)
- DH-Ceramide is converted to DH-Gal-Cer (catalysed by Ugt8)
- DH-Ceramide is converted to Ceramide (catalysed by (RGD1564463 (Degs1l2), Degs2); Rhea 46545; EC:1.14.19.17)
- DH-SM is converted to DH-Ceramide + NP type B (catalysed by Smpd1)
- Ceramide is converted to Gal-Cer (catalysed by Ugt8; Rhea 13094; EC:2.4.1.47)
- Ceramide is converted to Glc-Cer (catalysed by Ugcg; Rhea 12089; EC:2.4.1.80)
- Ceramide is converted to SM (catalysed by (Sgms1, Sgms2); Rhea 18766; EC2.7.8.27)
- Ceramide is converted to Cer-1-P (catalysed by Cerk; Rhea 17930; EC:2.7.1.138)
- Ceramide is converted to Sphingosine (catalysed by Asah1; Rhea 20857; EC:3.5.1.23)
- Glc-Cer is converted to Ceramide (catalysed by (Gba (Gba1), Gba2, GBA3); Rhea 13270; EC:3.2.1.45)
- SM is converted to Ceramide + NP type B (catalysed by Smpd1; Rhea 19254; 3.1.4.12)
- Sphingosine is converted to Sphingosine-1-phosphate (catalysed by (Sphk2, Sphk1); Rhea 35848; EC:2.7.1.91)
- Sphingosine-1-phosphate is converted to Sphingosine (catalysed by (Plpp1, Plpp3, Plpp2); Rhea 27519)
- Sphingosine-1-phosphate is converted to (2E)-hexadecenal + Ethanolamine-phosphate (catalysed by Sgpl1; Rhea 33508; EC:4.1.2.27)
- CoA(16:0) is converted to DH-Ceramide (catalysed by (Cers4, Cers6))
- Palmitoyl-CoA + Serine is converted to 3-keto-sphinganine (catalysed by (Sptlc1, Sptlc2); Rhea 14762; EC:2.3.1.50)
- 3-keto-sphinganine is converted to Sphinganine (catalysed by Kdsr; Rhea 22642; EC:1.1.1.102)
- Sphinganine + ATP is converted to Sphinganine-1-phosphate + ADP (catalysed by (Sphk2, Sphk1); Rhea 15466; EC:2.7.1.91)
- Sphinganine-1-phosphate + H₂O is converted to Sphinganine (catalysed by (Sgpp1, Sgpp2); Rhea 27515; PMID 11756451)
- Sphinganine-1-phosphate is converted to Hexadecanal + Ethanolamine-phosphate (catalysed by Sgpl1; Rhea 18594; EC:4.1.2.27)
- CoA(18:0) is converted to DH-Ceramide (catalysed by (Cers4, Cers1))
- CoA(20:0) is converted to DH-Ceramide (catalysed by Cers4)
- CoA(22:0) is converted to DH-Ceramide (catalysed by Cers4)
- CoA(24:0) is converted to DH-Ceramide (catalysed by Cers2)
- CoA(24:1) is converted to DH-Ceramide (catalysed by Cers2)
- CoA(26:0) is converted to DH-Ceramide (catalysed by Cers3)
- CoA(26:1) is converted to DH-Ceramide (catalysed by Cers3)

Genes and proteins (28): Plpp1, Cerk, Sgpp1, Asah1, Sgms1, Sphk2, Sgpl1, Ugcg, Gba1, Sptlc1, Sphk1, Degs1l2, Kdsr, Sptlc2, Cers4, Cers6, Smpd1, Degs2, Sgms2, Plpp3, Plpp2, Ugt8, Cers1, Cers2, Cers3, Sgpp2, Gba2, Gba3

Metabolites: ATP (CHEBI:30616), 3-keto-sphinganine (LIPID MAPS LMSP01020002), Palmitoyl-CoA (LIPID MAPS LMFA07050360), Serine (PubChem-compound 5951), Hexadecanal (LIPID MAPS LMFA06000088), Ethanolamine-phosphate (PubChem-compound 1015), H₂O (CHEBI:15377), Sphingosine (LIPID MAPS LMSP01010001), Sphinganine (LIPID MAPS LMSP01020001), Sphinganine-1-phosphate (LIPID MAPS LMSP01050002), DH-Ceramide (LIPID MAPS LMSP02020000), Ceramide (LIPID MAPS LMSP02010000), Cer-1-P (LIPID MAPS LMSP02050000), DH-Cer-1-P (LIPID MAPS LMSP020500A0), SM (LIPID MAPS LMSP0301), Glc-Cer (LIPID MAPS LMSP0501AA00), DH-SM (LIPID MAPS LMSP030100A0), DH-Glc-Cer, Gal-Cer (LIPID MAPS LMSP0501AC00), DH-Gal-Cer, Sphingosine-1-phosphate (LIPID MAPS LMSP01050001), (2E)-hexadecenal (LIPID MAPS LMFA06000089), CoA(16:0) (LIPID MAPS LMFA07050360), CoA(18:0) (CHEBI:15541), CoA(20:0) (CHEBI:15527), CoA(22:0) (CAS 24330-89-0), CoA(24:0) (CAS 24305-30-4), CoA(24:1) (CAS 88362-35-0), CoA(26:0) (CAS 99313-57-2), CoA(26:1), ADP (CHEBI:456216)

Pathway name: Sphingolipid metabolism overview
Organism: Rattus norvegicus. WikiPathways WP4725.
This pathway was inferred from Mus musculus pathway [WP4344_107206.gpml] with a 92.0% conversion rate.
Classified as: sphingomyelin metabolic pathway; sphingolipid biosynthetic pathway; sphingolipid metabolic pathway

This pathway is inspired by the Lipidmaps>Sphingolipids pathway [1].
Sphingolipids are a class of lipids, which act as signal transduction and cell recognition molecules.
This pathway provides an overview of the different tail lengths (on the right), which are used to convert sphinganine to DH-ceramide. All products are annotated with a lipid-class identifier.
The integrated pathway can be found here.

Diagram labels: N-acyl chains:
Notes on components:
- Palmitoyl-CoA: aka CoA(16:0)
- Plpp2: Also known as PLPP2
- CoA(22:0): AKA "Coenzyme A, S-​docosanoate"
- CoA(24:0): AKA "Coenzyme A, S-​(tetracosanoate)​"
- CoA(24:1): AKA "Coenzyme A, S-​(15Z)​-​15-​tetracosenoate"
- CoA(26:0): AKA "Coenzyme A, S-​hexacosanoate"
Literature for components:
- 3-keto-sphinganine: PMID 12011104
- Palmitoyl-CoA: PMID 12011104
- Serine: PMID 12011104
- Sptlc1: PMID 19416851
- Sptlc2: PMID 19416851
- Sphinganine: PMID 12011104
- DH-Ceramide: PMID 12011104
- Ceramide: PMID 12011104
References:
- Dennis EA et al. . PMID 20923771
- Han G et al. (2009) Identification of small subunits of mammalian serinepalmitoyltransferase that confer distinct acyl-CoA substrate specificities. Proc Natl Acad Sci U S A. PMID 19416851
- Le Stunff H et al. (2002) Characterization of murine sphingosine-1-phosphate phosphohydrolase. J Biol Chem. PMID 11756451
- Merrill AH Jr (2002) De novo sphingolipid biosynthesis: a necessary, but dangerous, pathway. J Biol Chem. PMID 12011104